Treponema pallidum subsp. pallidum PT_SIF1167

Carbohydrate-active enzymes of this genome, by CAZy family (locus or protein name [GenBank protein]).
Taxonomy ID: 161
Lineage: cellular organisms; Bacteria; Pseudomonadati; Spirochaetota; Spirochaetia; Treponematales; Treponemataceae; Treponema; Treponema pallidum
Glycoside Hydrolases (GH) in 5 proteins; GlycosylTransferases (GT) in 5 proteins; Carbohydrate-Binding Modules (CBM) in 7 proteins

GH23 (1): A8P36_00215 [AOF68442.1]
GH23+CBM50+CBM50 (1): A8P36_03095 [AOF69326.1]
GH57 (2): A8P36_00770 [AOF68533.1]; A8P36_01770 [AOF69293.1]
GH63 (1): A8P36_04605 [AOF69160.1]
GT26 (1): A8P36_01420 [AOF68640.1]
GT28 (1): A8P36_02575 [AOF68824.1]
GT51 (1): A8P36_03515 [AOF68974.1]
GT119 (2): A8P36_02455 [AOF68806.1]; A8P36_01910 [AOF68716.1]
CBM50 (4): A8P36_01320 [AOF68626.1]; A8P36_00210 [AOF68441.1]; A8P36_03520 [AOF69336.1]; A8P36_00810 [AOF68541.1]
CBM50+CBM50 (2): A8P36_02180 [AOF68762.1]; A8P36_04280 [AOF69106.1]